# Pgap4
Organism: Mus musculus (translated from human by orthology)
Evidence: text mining, prediction, high-throughput screens or automatic expansion of pathway diagrams; not curated as such by hand
Identifier: Q91YV9
Protein name: GPI-N-acetylgalactosamine transferase PGAP4

Text-mined or predicted regulation:
1. Transcription factors without a cited paper, each regulates transcription of Pgap4: Cebpa, Ctcf, Ets1, Fos, Foxp1, Gata3, Prdm14, Stat1 [PAZAR, DoRothEA confidence D]; Satb1 [ReMap, DoRothEA confidence D]